A KEGG organism pathway
Organism: Anolis sagrei ordinatus (Brown anole) (Eukaryotes > Animals > Reptiles > Squamata)
The steps and any description are KEGG's general ones. This genome's genes are matched to them by orthology.

[Reactions]
  Naphthalene => (1S,2R)-Naphthalene 1,2-oxide + (1R,2S)-Naphthalene 1,2-oxide. Naphthalene + NADPH + Oxygen + H+ <=> (1R,2S)-Naphthalene 1,2-oxide + NADP+ + H2O (R07000, EC 1.14.14.1). Catalysed by cytochrome P450 family 2 subfamily F: 132780102.
  (1R,2S)-Naphthalene 1,2-oxide => (1R)-Hydroxy-(2R)-glutathionyl-1,2-dihydronaphthalene. (1R,2S)-Naphthalene 1,2-oxide + Glutathione <=> (1R)-Hydroxy-(2R)-glutathionyl-1,2-dihydronaphthalene (R07002, EC 2.5.1.18). Catalysed by glutathione S-transferase: 132764071, 132764074, 132764075, 132765948, GSTO1 (132770924), 132773780, 132773781, 132773782, 132773784, 132773786, MGST3 (132774318), MGST1 (132775744), 132783238, 132783258, 132783267, 132783282, 132783296, 132783308, 132783318, 132783327, 132783336; glutathione S-transferase kappa 1: GSTK1 (132767559), 132780565; glutathione S-transferase P: 132763176, GSTP1 (132772487).
  (1R,2S)-Naphthalene 1,2-oxide => 1,2-Dihydronaphthalene-1,2-diol. (1R,2S)-Naphthalene 1,2-oxide + H2O <=> 1,2-Dihydronaphthalene-1,2-diol (R07013, EC 3.3.2.9). Catalysed by microsomal epoxide hydrolase: 132761291, EPHX1 (132761373).
  1,2-Dihydronaphthalene-1,2-diol => Naphthalene-1,2-diol. 1,2-Dihydronaphthalene-1,2-diol + NADP+ <=> Naphthalene-1,2-diol + NADPH + H+ (R07015, EC 1.3.1.20). Catalysed by dihydrodiol dehydrogenase / D-xylose 1-dehydrogenase (NADP): 132768759, 132777928, 132777930, 132777931, 132779385.
  (1S,2R)-Naphthalene 1,2-oxide => (1R)-Glutathionyl-(2R)-hydroxy-1,2-dihydronaphthalene. (1S,2R)-Naphthalene 1,2-oxide + Glutathione <=> (1R)-Glutathionyl-(2R)-hydroxy-1,2-dihydronaphthalene (R07003, EC 2.5.1.18). Catalysed by glutathione S-transferase: 132764071, 132764074, 132764075, 132765948, GSTO1, 132773780, 132773781, 132773782, 132773784, 132773786, MGST3, MGST1, 132783238, 132783258, 132783267, 132783282, 132783296, 132783308, 132783318, 132783327, 132783336; glutathione S-transferase kappa 1: GSTK1, 132780565; glutathione S-transferase P: 132763176, GSTP1.
  (1S,2R)-Naphthalene 1,2-oxide => (1S)-Hydroxy-(2S)-glutathionyl-1,2-dihydronaphthalene. (1S,2R)-Naphthalene 1,2-oxide + Glutathione <=> (1S)-Hydroxy-(2S)-glutathionyl-1,2-dihydronaphthalene (R07004, EC 2.5.1.18). Catalysed by glutathione S-transferase: 132764071, 132764074, 132764075, 132765948, GSTO1, 132773780, 132773781, 132773782, 132773784, 132773786, MGST3, MGST1, 132783238, 132783258, 132783267, 132783282, 132783296, 132783308, 132783318, 132783327, 132783336; glutathione S-transferase kappa 1: GSTK1, 132780565; glutathione S-transferase P: 132763176, GSTP1.
  (1S,2R)-Naphthalene 1,2-oxide => 1,2-Dihydronaphthalene-1,2-diol. (1S,2R)-Naphthalene 1,2-oxide + H2O <=> 1,2-Dihydronaphthalene-1,2-diol (R07014, EC 3.3.2.9). Catalysed by microsomal epoxide hydrolase: 132761291, EPHX1.
  Naphthalene => (1S,2R)-Naphthalene 1,2-oxide + (1R,2S)-Naphthalene 1,2-oxide. Naphthalene + NADPH + Oxygen + H+ <=> (1S,2R)-Naphthalene 1,2-oxide + NADP+ + H2O (R07001, EC 1.14.14.1). Catalysed by cytochrome P450 family 2 subfamily F: 132780102.
  1-Nitronaphthalene-7,8-oxide => 1-Nitro-7-hydroxy-8-glutathionyl-7,8-dihydronaphthalene. 1-Nitronaphthalene-7,8-oxide + Glutathione <=> 1-Nitro-7-hydroxy-8-glutathionyl-7,8-dihydronaphthalene (R07023, EC 2.5.1.18). Catalysed by glutathione S-transferase: 132764071, 132764074, 132764075, 132765948, GSTO1, 132773780, 132773781, 132773782, 132773784, 132773786, MGST3, MGST1, 132783238, 132783258, 132783267, 132783282, 132783296, 132783308, 132783318, 132783327, 132783336; glutathione S-transferase kappa 1: GSTK1, 132780565; glutathione S-transferase P: 132763176, GSTP1.
  1-Nitronaphthalene-7,8-oxide => 1-Nitro-7-glutathionyl-8-hydroxy-7,8-dihydronaphthalene. 1-Nitronaphthalene-7,8-oxide + Glutathione <=> 1-Nitro-7-glutathionyl-8-hydroxy-7,8-dihydronaphthalene (R07024, EC 2.5.1.18). Catalysed by glutathione S-transferase: 132764071, 132764074, 132764075, 132765948, GSTO1, 132773780, 132773781, 132773782, 132773784, 132773786, MGST3, MGST1, 132783238, 132783258, 132783267, 132783282, 132783296, 132783308, 132783318, 132783327, 132783336; glutathione S-transferase kappa 1: GSTK1, 132780565; glutathione S-transferase P: 132763176, GSTP1.
  1-Nitronaphthalene-5,6-oxide => 1-Nitro-5-hydroxy-6-glutathionyl-5,6-dihydronaphthalene. 1-Nitronaphthalene-5,6-oxide + Glutathione <=> 1-Nitro-5-hydroxy-6-glutathionyl-5,6-dihydronaphthalene (R07025, EC 2.5.1.18). Catalysed by glutathione S-transferase: 132764071, 132764074, 132764075, 132765948, GSTO1, 132773780, 132773781, 132773782, 132773784, 132773786, MGST3, MGST1, 132783238, 132783258, 132783267, 132783282, 132783296, 132783308, 132783318, 132783327, 132783336; glutathione S-transferase kappa 1: GSTK1, 132780565; glutathione S-transferase P: 132763176, GSTP1.
  1-Nitronaphthalene-5,6-oxide => 1-Nitro-5-glutathionyl-6-hydroxy-5,6-dihydronaphthalene. 1-Nitronaphthalene-5,6-oxide + Glutathione <=> 1-Nitro-5-glutathionyl-6-hydroxy-5,6-dihydronaphthalene (R07026, EC 2.5.1.18). Catalysed by glutathione S-transferase: 132764071, 132764074, 132764075, 132765948, GSTO1, 132773780, 132773781, 132773782, 132773784, 132773786, MGST3, MGST1, 132783238, 132783258, 132783267, 132783282, 132783296, 132783308, 132783318, 132783327, 132783336; glutathione S-transferase kappa 1: GSTK1, 132780565; glutathione S-transferase P: 132763176, GSTP1.
  1-Nitronaphthalene-5,6-oxide => 1-Nitro-5,6-dihydroxy-dihydronaphthalene. 1-Nitronaphthalene-5,6-oxide + H2O <=> 1-Nitro-5,6-dihydroxy-dihydronaphthalene (R07027, EC 3.3.2.9). Catalysed by microsomal epoxide hydrolase: 132761291, EPHX1.
  Bromobenzene-3,4-oxide => 3,4-Dihydro-3-hydroxy-4-S-glutathionyl bromobenzene. Bromobenzene-3,4-oxide + Glutathione <=> 3,4-Dihydro-3-hydroxy-4-S-glutathionyl bromobenzene (R07069, EC 2.5.1.18). Catalysed by glutathione S-transferase: 132764071, 132764074, 132764075, 132765948, GSTO1, 132773780, 132773781, 132773782, 132773784, 132773786, MGST3, MGST1, 132783238, 132783258, 132783267, 132783282, 132783296, 132783308, 132783318, 132783327, 132783336; glutathione S-transferase kappa 1: GSTK1, 132780565; glutathione S-transferase P: 132763176, GSTP1.
  Bromobenzene-3,4-oxide => Bromobenzene-3,4-dihydrodiol. Bromobenzene-3,4-oxide + H2O <=> Bromobenzene-3,4-dihydrodiol (R07071, EC 3.3.2.9). Catalysed by microsomal epoxide hydrolase: 132761291, EPHX1.
  Bromobenzene-2,3-oxide => 2,3-Dihydro-2-S-glutathionyl-3-hydroxy bromobenzene. Bromobenzene-2,3-oxide + Glutathione <=> 2,3-Dihydro-2-S-glutathionyl-3-hydroxy bromobenzene (R07070, EC 2.5.1.18). Catalysed by glutathione S-transferase: 132764071, 132764074, 132764075, 132765948, GSTO1, 132773780, 132773781, 132773782, 132773784, 132773786, MGST3, MGST1, 132783238, 132783258, 132783267, 132783282, 132783296, 132783308, 132783318, 132783327, 132783336; glutathione S-transferase kappa 1: GSTK1, 132780565; glutathione S-transferase P: 132763176, GSTP1.
  Bromobenzene-2,3-oxide => Bromobenzene-2,3-dihydrodiol. Bromobenzene-2,3-oxide + H2O <=> Bromobenzene-2,3-dihydrodiol (R07072, EC 3.3.2.9). Catalysed by microsomal epoxide hydrolase: 132761291, EPHX1.
  Benzo[a]pyrene => Benzo[a]pyrene-4,5-oxide + Benzo[a]pyrene-9,10-oxide + Benzo[a]pyrene-7,8-oxide. Benzo[a]pyrene + NADPH + Oxygen + H+ <=> Benzo[a]pyrene-9,10-oxide + NADP+ + H2O (R07079, EC 1.14.14.1). Catalysed by cytochrome P450 family 1 subfamily B1: 132761265.
  Benzo[a]pyrene-7,8-oxide => Benzo[a]pyrene-7,8-dihydrodiol. Benzo[a]pyrene-7,8-oxide + H2O <=> Benzo[a]pyrene-7,8-dihydrodiol (R07082, EC 3.3.2.9). Catalysed by microsomal epoxide hydrolase: 132761291, EPHX1.
  Benzo[a]pyrene-7,8-dihydrodiol => 7,8-Dihydro-7-hydroxy-8-S-glutathionyl-benzo[a]pyrene. Benzo[a]pyrene-7,8-dihydrodiol + Glutathione <=> 7,8-Dihydro-7-hydroxy-8-S-glutathionyl-benzo[a]pyrene + H2O (R07084, EC 2.5.1.18). Catalysed by glutathione S-transferase: 132764071, 132764074, 132764075, 132765948, GSTO1, 132773780, 132773781, 132773782, 132773784, 132773786, MGST3, MGST1, 132783238, 132783258, 132783267, 132783282, 132783296, 132783308, 132783318, 132783327, 132783336; glutathione S-transferase kappa 1: GSTK1, 132780565; glutathione S-transferase P: 132763176, GSTP1.
  Benzo[a]pyrene-7,8-dihydrodiol => Benzo[a]pyrene-7,8-dihydrodiol-9,10-oxide. Benzo[a]pyrene-7,8-dihydrodiol + NADPH + Oxygen + H+ <=> Benzo[a]pyrene-7,8-dihydrodiol-9,10-oxide + NADP+ + H2O (R07085, EC 1.14.14.1). Catalysed by cytochrome P450 family 1 subfamily B1: 132761265.
  9-Hydroxybenzo[a]pyrene => 9-Hydroxybenzo[a]pyrene-4,5-oxide. 9-Hydroxybenzo[a]pyrene + NADPH + Oxygen + H+ <=> 9-Hydroxybenzo[a]pyrene-4,5-oxide + NADP+ + H2O (R07087, EC 1.14.14.1). Catalysed by cytochrome P450 family 1 subfamily B1: 132761265.
  Benzo[a]pyrene-4,5-oxide => 4,5-Dihydro-4-hydroxy-5-S-glutathionyl-benzo[a]pyrene. Benzo[a]pyrene-4,5-oxide + Glutathione <=> 4,5-Dihydro-4-hydroxy-5-S-glutathionyl-benzo[a]pyrene (R07083, EC 2.5.1.18). Catalysed by glutathione S-transferase: 132764071, 132764074, 132764075, 132765948, GSTO1, 132773780, 132773781, 132773782, 132773784, 132773786, MGST3, MGST1, 132783238, 132783258, 132783267, 132783282, 132783296, 132783308, 132783318, 132783327, 132783336; glutathione S-transferase kappa 1: GSTK1, 132780565; glutathione S-transferase P: 132763176, GSTP1.
  Benzo[a]pyrene => Benzo[a]pyrene-4,5-oxide + Benzo[a]pyrene-9,10-oxide + Benzo[a]pyrene-7,8-oxide. Benzo[a]pyrene + NADPH + Oxygen + H+ <=> Benzo[a]pyrene-7,8-oxide + NADP+ + H2O (R07080, EC 1.14.14.1). Catalysed by cytochrome P450 family 1 subfamily B1: 132761265.
  Benzo[a]pyrene => Benzo[a]pyrene-4,5-oxide + Benzo[a]pyrene-9,10-oxide + Benzo[a]pyrene-7,8-oxide. Benzo[a]pyrene + NADPH + Oxygen + H+ <=> Benzo[a]pyrene-4,5-oxide + NADP+ + H2O (R07081, EC 1.14.14.1). Catalysed by cytochrome P450 family 1 subfamily B1: 132761265.
  2,2-Dichloroacetaldehyde => S-(2,2-Dichloro-1-hydroxy)ethyl glutathione. 2,2-Dichloroacetaldehyde + Glutathione <=> S-(2,2-Dichloro-1-hydroxy)ethyl glutathione (R07091, EC 2.5.1.18). Catalysed by glutathione S-transferase: 132764071, 132764074, 132764075, 132765948, GSTO1, 132773780, 132773781, 132773782, 132773784, 132773786, MGST3, MGST1, 132783238, 132783258, 132783267, 132783282, 132783296, 132783308, 132783318, 132783327, 132783336; glutathione S-transferase kappa 1: GSTK1, 132780565; glutathione S-transferase P: 132763176, GSTP1.
  1,1-Dichloroethylene epoxide => 2-(S-Glutathionyl)acetyl chloride. 1,1-Dichloroethylene epoxide + Glutathione <=> 2-(S-Glutathionyl)acetyl chloride + Hydrochloric acid (R07092, EC 2.5.1.18). Catalysed by glutathione S-transferase: 132764071, 132764074, 132764075, 132765948, GSTO1, 132773780, 132773781, 132773782, 132773784, 132773786, MGST3, MGST1, 132783238, 132783258, 132783267, 132783282, 132783296, 132783308, 132783318, 132783327, 132783336; glutathione S-transferase kappa 1: GSTK1, 132780565; glutathione S-transferase P: 132763176, GSTP1.
  2-(S-Glutathionyl)acetyl chloride => 2-(S-Glutathionyl)acetyl glutathione. 2-(S-Glutathionyl)acetyl chloride + Glutathione <=> 2-(S-Glutathionyl)acetyl glutathione + Hydrochloric acid (R07094, EC 2.5.1.18). Catalysed by glutathione S-transferase: 132764071, 132764074, 132764075, 132765948, GSTO1, 132773780, 132773781, 132773782, 132773784, 132773786, MGST3, MGST1, 132783238, 132783258, 132783267, 132783282, 132783296, 132783308, 132783318, 132783327, 132783336; glutathione S-transferase kappa 1: GSTK1, 132780565; glutathione S-transferase P: 132763176, GSTP1.
  Chloroacetyl chloride => S-(2-Chloroacetyl)glutathione. Chloroacetyl chloride + Glutathione <=> S-(2-Chloroacetyl)glutathione + Hydrochloric acid (R07093, EC 2.5.1.18). Catalysed by glutathione S-transferase: 132764071, 132764074, 132764075, 132765948, GSTO1, 132773780, 132773781, 132773782, 132773784, 132773786, MGST3, MGST1, 132783238, 132783258, 132783267, 132783282, 132783296, 132783308, 132783318, 132783327, 132783336; glutathione S-transferase kappa 1: GSTK1, 132780565; glutathione S-transferase P: 132763176, GSTP1.
  Chloral hydrate => Trichloroacetate. Chloral hydrate + NAD+ <=> Trichloroacetate + NADH + H+ (R07104, EC 1.2.1.5). Catalysed by aldehyde dehydrogenase (NAD(P)+): 132761915, 132773317.
  Chloral hydrate => Trichloroethanol. Chloral hydrate + NADH + H+ <=> Trichloroethanol + NAD+ + H2O (R07105, EC 1.1.1.1). Catalysed by S-(hydroxymethyl)glutathione dehydrogenase / alcohol dehydrogenase: 132776989; alcohol dehydrogenase 1/7: 132775492, 132775493, 132776976, 132776977, 132776978, 132776979, 132776982, 132776984, 132776985, 132776986, 132776987.
  Trichloroethanol <=> Trichloroethanol glucuronide. Trichloroethanol + UDP-glucuronate <=> Trichloroethanol glucuronide + UDP (R07106, EC 2.4.1.17). Catalysed by glucuronosyltransferase: 132778445, 132780203, 132780250.
  Trichloroethene => S-(1,2-Dichlorovinyl)glutathione. Trichloroethene + Glutathione <=> S-(1,2-Dichlorovinyl)glutathione + Hydrochloric acid (R07100, EC 2.5.1.18). Catalysed by glutathione S-transferase: 132764071, 132764074, 132764075, 132765948, GSTO1, 132773780, 132773781, 132773782, 132773784, 132773786, MGST3, MGST1, 132783238, 132783258, 132783267, 132783282, 132783296, 132783308, 132783318, 132783327, 132783336; glutathione S-transferase kappa 1: GSTK1, 132780565; glutathione S-transferase P: 132763176, GSTP1.
  2-Bromoacetaldehyde => S-(Formylmethyl)glutathione. 2-Bromoacetaldehyde + Glutathione <=> S-(Formylmethyl)glutathione + Hydrobromic acid (R07116, EC 2.5.1.18). Catalysed by glutathione S-transferase: 132764071, 132764074, 132764075, 132765948, GSTO1, 132773780, 132773781, 132773782, 132773784, 132773786, MGST3, MGST1, 132783238, 132783258, 132783267, 132783282, 132783296, 132783308, 132783318, 132783327, 132783336; glutathione S-transferase kappa 1: GSTK1, 132780565; glutathione S-transferase P: 132763176, GSTP1.
  1,2-Dibromoethane => Glutathione episulfonium ion. 1,2-Dibromoethane + Glutathione + H+ <=> Glutathione episulfonium ion + 2 Hydrobromic acid (R07113, EC 2.5.1.18). Catalysed by glutathione S-transferase: 132764071, 132764074, 132764075, 132765948, GSTO1, 132773780, 132773781, 132773782, 132773784, 132773786, MGST3, MGST1, 132783238, 132783258, 132783267, 132783282, 132783296, 132783308, 132783318, 132783327, 132783336; glutathione S-transferase kappa 1: GSTK1, 132780565; glutathione S-transferase P: 132763176, GSTP1.
  Aflatoxin B1-exo-8,9-epoxide => Aflatoxin B1exo-8,9-epoxide-GSH. Aflatoxin B1-exo-8,9-epoxide + Glutathione <=> Aflatoxin B1exo-8,9-epoxide-GSH (R09409, EC 2.5.1.18). Catalysed by glutathione S-transferase: 132764071, 132764074, 132764075, 132765948, GSTO1, 132773780, 132773781, 132773782, 132773784, 132773786, MGST3, MGST1, 132783238, 132783258, 132783267, 132783282, 132783296, 132783308, 132783318, 132783327, 132783336; glutathione S-transferase kappa 1: GSTK1, 132780565; glutathione S-transferase P: 132763176, GSTP1.
  Aflatoxin B1-exo-8,9-epoxide => Aflatoxin B1 diol. Aflatoxin B1-exo-8,9-epoxide + H2O <=> Aflatoxin B1 diol (R09410, EC 3.3.2.9). Catalysed by microsomal epoxide hydrolase: 132761291, EPHX1.
  Aflatoxin B1 dialdehyde <=> 1,2,3,4-Tetrahydro-alpha,7-dihydroxy-beta-(hydroxymethyl)-9-methoxy-3,4-dioxocyclopenta[c][1]benzopyran-6-propanal (R09412). Catalysed by aflatoxin B1 aldehyde reductase: 132764762.
  1,2,3,4-Tetrahydro-alpha,7-dihydroxy-beta-(hydroxymethyl)-9-methoxy-3,4-dioxocyclopenta[c][1]benzopyran-6-propanal <=> 6-[2,3-Dihydroxy-1-(hydroxymethyl)propyl]-1,2-dihydro-7-hydroxy-9-methoxy-cyclopenta[c][1]benzopyran-3,4-dione (R09414). Catalysed by aflatoxin B1 aldehyde reductase: 132764762.
  Aflatoxin B1 dialdehyde <=> alpha-(1,2-Dihydroxyethyl)-1,2,3,4-tetrahydro-7-hydroxy-9-methoxy-3,4-dioxocyclopenta[c][1]benzopyran-6-acetaldehyde (R09413). Catalysed by aflatoxin B1 aldehyde reductase: 132764762.
  alpha-(1,2-Dihydroxyethyl)-1,2,3,4-tetrahydro-7-hydroxy-9-methoxy-3,4-dioxocyclopenta[c][1]benzopyran-6-acetaldehyde <=> 6-[2,3-Dihydroxy-1-(hydroxymethyl)propyl]-1,2-dihydro-7-hydroxy-9-methoxy-cyclopenta[c][1]benzopyran-3,4-dione (R09415). Catalysed by aflatoxin B1 aldehyde reductase: 132764762.
  7,12-Dimethylbenz[a]anthracene => 1a,11b-Dihydro-4,9-dimethylbenz[a]anthra[3,4-b]oxirene. 7,12-Dimethylbenz[a]anthracene + Oxygen + NADPH + H+ <=> 1a,11b-Dihydro-4,9-dimethylbenz[a]anthra[3,4-b]oxirene + H2O + NADP+ (R09416, EC 1.14.14.1). Catalysed by cytochrome P450 family 1 subfamily B1: 132761265.
  1a,11b-Dihydro-4,9-dimethylbenz[a]anthra[3,4-b]oxirene => trans-3,4-Dihydro-3,4-dihydroxy-7,12-dimethylbenz[a]anthracene. 1a,11b-Dihydro-4,9-dimethylbenz[a]anthra[3,4-b]oxirene + H2O <=> trans-3,4-Dihydro-3,4-dihydroxy-7,12-dimethylbenz[a]anthracene (R09417, EC 3.3.2.9). Catalysed by microsomal epoxide hydrolase: 132761291, EPHX1.
  trans-3,4-Dihydro-3,4-dihydroxy-7,12-dimethylbenz[a]anthracene => (1aalpha,2beta,3alpha,11calpha)-1a,2,3,11c-Tetrahydro-6,11-dimethylbenzo[6,7]phenanthro[3,4-b]oxirene-2,3-diol. trans-3,4-Dihydro-3,4-dihydroxy-7,12-dimethylbenz[a]anthracene + Oxygen + NADPH + H+ <=> (1aalpha,2beta,3alpha,11calpha)-1a,2,3,11c-Tetrahydro-6,11-dimethylbenzo[6,7]phenanthro[3,4-b]oxirene-2,3-diol + H2O + NADP+ (R09418, EC 1.14.14.1). Catalysed by cytochrome P450 family 1 subfamily B1: 132761265.
  4-(N-Nitrosomethylamino)-1-(3-pyridyl)-1-butanone => 4-(Methylnitrosamino)-1-(3-pyridyl)-1-butanol. 4-(N-Nitrosomethylamino)-1-(3-pyridyl)-1-butanone + NADPH + H+ <=> 4-(Methylnitrosamino)-1-(3-pyridyl)-1-butanol + NADP+ (R09420, EC 1.1.1.146, 1.1.1.184). Catalysed by carbonyl reductase 1: 132771863, 132771864; corticosteroid 11-beta-dehydrogenase isozyme 1: HSD11B1 (132773584), 132781062, 132781063, 132781257.
  Links 4-(Methylnitrosamino)-1-(3-pyridyl)-1-butanol and 4-(Methylnitrosamino)-1-(3-pyridyl)-1-butanol glucuronide. 4-(Methylnitrosamino)-1-(3-pyridyl)-1-butanol + UDP-glucuronate <=> 4-(Methylnitrosamino)-1-(3-pyridyl)-1-butanol glucuronide + UDP (R09426, EC 2.4.1.17). Catalysed by glucuronosyltransferase: 132778445, 132780203, 132780250.
  Links 4-(Methylnitrosamino)-1-(3-pyridyl)-1-butanol and NNAL-N-glucuronide. 4-(Methylnitrosamino)-1-(3-pyridyl)-1-butanol + UDP-glucuronate <=> NNAL-N-glucuronide + UDP (R09427, EC 2.4.1.17). Catalysed by glucuronosyltransferase: 132778445, 132780203, 132780250.
  7,12-Dimethylbenz[a]anthracene => 7,12-Dimethylbenz[a]anthracene 5,6-oxide. 7,12-Dimethylbenz[a]anthracene + Oxygen + NADPH + H+ <=> 7,12-Dimethylbenz[a]anthracene 5,6-oxide + H2O + NADP+ (R09442, EC 1.14.14.1). Catalysed by cytochrome P450 family 1 subfamily B1: 132761265.
  7,12-Dimethylbenz[a]anthracene 5,6-oxide => trans-5,6-Dihydro-5,6-dihydroxy-7,12-dimethylbenz[a]anthracene. 7,12-Dimethylbenz[a]anthracene 5,6-oxide + H2O <=> trans-5,6-Dihydro-5,6-dihydroxy-7,12-dimethylbenz[a]anthracene (R09443, EC 3.3.2.9). Catalysed by microsomal epoxide hydrolase: 132761291, EPHX1.

Name of this pathway: Metabolism of xenobiotics by cytochrome P450 - Anolis sagrei ordinatus (Brown anole)
KEGG pathway asao00980
Class: Metabolism > Xenobiotics biodegradation and metabolism
